One subsystem of AGORA2 Paraburkholderia sediminicola LMG 24238, a genome-scale metabolic model of Paraburkholderia sediminicola LMG 24238, version 2.01: 5 reactions and 10 genes.
Reactions are grouped by the subsystem they have in other AGORA2 strains.

reaction | equation | compartment | EC | gene rule | PMID
8-amino-7-oxononanoate synthase | L-alanine + proton + Pimeloyl-CoA <=> 8-Amino-7-oxononanoate + Carbon dioxide + Coenzyme A | cytoplasm | 2.3.1.47 | BLT79_RS29730 | -
adenosylmethionine-8-amino-7-oxononanoate transaminase | 8-Amino-7-oxononanoate + S-Adenosyl-L-methionine <=> S-Adenosyl-4-methylthio-2-oxobutanoate + 7,8-Diaminononanoate | cytoplasm | 2.6.1.62 | BLT79_RS29725 or BLT79_RS20425 or BLT79_RS20780 | -
dethiobiotin synthase | ATP + Carbon dioxide + 7,8-Diaminononanoate => ADP + Dethiobiotin + 3 proton + hydrogenphosphate | cytoplasm | 6.3.3.3 | BLT79_RS29735 | -
Biotin synthase | S-Adenosyl-L-methionine + Dethiobiotin + Sulfur => Biotin + 5-Deoxyadenosine + proton + L-methionine | cytoplasm | 2.8.1.6 | BLT79_RS29740 | -
biotin-carboxyl-carrier-protein:carbon-dioxide ligase (ADP-forming) | Holocarboxylase (biotin covalent bound to Lys residue of apoC) + ATP + Bicarbonate => ADP + Carboxybiotin-carboxyl-carrier protein + proton + hydrogenphosphate | cytoplasm | - | (BLT79_RS24635 or BLT79_RS18550) and (BLT79_RS24630 or BLT79_RS18555) and unknown genes | -

Subsystem: Biotin metabolism